# Protein homeostasis > ubiquitin-proteasome system > ubiquitin-fold protein deconjugation > ubiquitin deconjugation > UBP deubiquitinase activities > deubiquitinase (UBP1-2)

Organism: Quercus lobata
Source: MapMan bin assignment (PLAZA 5.0)

Genes assigned to this bin (1):
- LOC115994772 (ubiquitin carboxyl-terminal hydrolase 2)

Identifier: 19.2.3.1.1.1
Parent bin: Protein homeostasis > ubiquitin-proteasome system > ubiquitin-fold protein deconjugation > ubiquitin deconjugation > UBP deubiquitinase activities
